Amino sugar and nucleotide sugar metabolism in Flavobacterium sp. S1
Subsystem of Flavobacterium_sp_S1_bc01_testmultiplegenomes (TheMEMOLab/SalmonMicrobialGenomeAtlas_SMGA), a genome-scale metabolic model of Flavobacterium sp. S1. It holds 10 reactions and 8 genes.
The model file names no subsystems; reactions are grouped by the subsystem or pathway that their identifiers have in BiGG, VMH, KEGG or MetaCyc, so a group may be only a fragment of its pathway.

reaction | equation | compartment | EC | gene rule | PMID
R_rxn00016: chitobiose N acetylglucosaminohydrolase | H2O + N,N'-diacetylchitobiose -> 2 N-Acetyl-D-glucosamine | cytosol | 3.2.1.52 | Flavobacterium_sp._S1_bc01__testmultiplegenomes.RAST.CDS.2932 | -
R_rxn01485: D Glucosamine 1 phosphate 1 6 phosphomutase | D-Glucosamine 1-phosphate <-> D-Glucosamine 6-phosphate | cytosol | 5.4.2.10 | Flavobacterium_sp._S1_bc01__testmultiplegenomes.RAST.CDS.3252 | -
R_rxn02285: UDP N acetylmuramate NADP plus oxidoreductase | Nicotinamide adenine dinucleotide phosphate + UDP-N-acetylmuramate <-> H+ + Nicotinamide adenine dinucleotide phosphate - reduced + UDP-N-acetyl-3-O-(1-carboxyvinyl)-D-glucosamine | cytosol | 1.1.1.158, 1.3.1.98 | Flavobacterium_sp._S1_bc01__testmultiplegenomes.RAST.CDS.636 | -
R_rxn03638: Acetyl CoA D glucosamine 1 phosphate N acetyltransferase | Acetyl-CoA + D-Glucosamine 1-phosphate -> H+ + Coenzyme A + N-Acetyl-D-glucosamine 1-phosphate | cytosol | 2.3.1.157 | unknown gene | -
R_rxn00293: UTP N acetyl alpha D glucosamine 1 phosphate uridylyltransferase | UTP + N-Acetyl-D-glucosamine 1-phosphate -> Diphosphate + UDP-N-acetyl-D-glucosamine | cytosol | 2.7.7.23 | unknown gene | -
R_rxn00292: UDP N acetyl D glucosamine 2 epimerase | H2O + UDP-N-acetyl-D-glucosamine -> UDP + N-Acetyl-D-mannosamine | cytosol | 3.2.1.183, 5.1.3.14 | Flavobacterium_sp._S1_bc01__testmultiplegenomes.RAST.CDS.741 | -
R_rxn01316: phosphoenolpyruvate N acetyl D mannosamine C 1 carboxyvinyltransferase phosphate hydrolysing 2 carboxy 2 oxoethyl forming | H2O + Phosphoenolpyruvate + N-Acetyl-D-mannosamine -> Phosphate + N-Acetylneuraminate | cytosol | 2.5.1.56, 4.1.3.19 | Flavobacterium_sp._S1_bc01__testmultiplegenomes.RAST.CDS.743 | -
R_rxn00298: UDP N acetyl D glucosamine NAD plus 6 oxidoreductase | H2O + 2 Nicotinamide adenine dinucleotide + UDP-N-acetyl-D-glucosamine <-> 3 H+ + 2 Nicotinamide adenine dinucleotide - reduced + udpagaurnt | cytosol | 1.1.1.136 | Flavobacterium_sp._S1_bc01__testmultiplegenomes.RAST.CDS.836 | -
R_rxn00461: Phosphoenolpyruvate UDP N acetyl D glucosamine 1 carboxyvinyl transferase | Phosphoenolpyruvate + UDP-N-acetyl-D-glucosamine -> Phosphate + UDP-N-acetyl-3-O-(1-carboxyvinyl)-D-glucosamine | cytosol | 2.5.1.7 | Flavobacterium_sp._S1_bc01__testmultiplegenomes.RAST.CDS.591 | -
R_rxn08044: N acetylmuramate 6 phosphate hydro lyase N acetyl D glucosamine 6 phosphate forming | H2O + N-acetylmuramate 6-phosphate <-> H+ + D-Lactate + N-Acetyl-D-glucosamine 6-phosphate | cytosol | 4.2.1.126 | Flavobacterium_sp._S1_bc01__testmultiplegenomes.RAST.CDS.2415 | -

Genes: Flavobacterium_sp._S1_bc01__testmultiplegenomes.RAST.CDS.2932, Flavobacterium_sp._S1_bc01__testmultiplegenomes.RAST.CDS.741, Flavobacterium_sp._S1_bc01__testmultiplegenomes.RAST.CDS.836, Flavobacterium_sp._S1_bc01__testmultiplegenomes.RAST.CDS.591, Flavobacterium_sp._S1_bc01__testmultiplegenomes.RAST.CDS.743, Flavobacterium_sp._S1_bc01__testmultiplegenomes.RAST.CDS.3252, Flavobacterium_sp._S1_bc01__testmultiplegenomes.RAST.CDS.636, Flavobacterium_sp._S1_bc01__testmultiplegenomes.RAST.CDS.2415